Organism: Glycine max
Source: MapMan bin assignment (PLAZA 5.0)

Genes assigned to this bin (1):
- LOC100776536 (thyroid adenoma-associated protein homolog)

MapMan bin: RNA processing > RNA modification > tRNA methylation > TRM7-TRM732/TRM734 tRNA cytidine/guanosine-methyltransferase complex > component TRM732
Identifier: 16.5.7.2.2
Parent bin: RNA processing > RNA modification > tRNA methylation > TRM7-TRM732/TRM734 tRNA cytidine/guanosine-methyltransferase complex
